O-Antigen nucleotide sugar biosynthesis - Candidatus Uabimicrobium helgolandensis
KEGG pathway uhl00541
Organism: Candidatus Uabimicrobium helgolandensis (Prokaryotes > Bacteria > Planctomycetota > Uabimicrobium)
Projected from a reference pathway through KEGG orthologs, so not all of it need apply to this organism.
Class: Metabolism > Glycan biosynthesis and metabolism

## ADP-LDmanHep biosynthesis, sedoheptulose-7P => ADP-LDmanHep (module M00064, complete in this genome)
(1) Sedoheptulose 7-phosphate <=> D-glycero-beta-D-manno-Heptose 7-phosphate (R05645, EC 5.3.1.28). Catalysed by D-sedoheptulose 7-phosphate isomerase: UABHE_002562.
(2) D-glycero-beta-D-manno-Heptose 7-phosphate => D-glycero-beta-D-manno-Heptose 1,7-bisphosphate. ATP + D-glycero-beta-D-manno-Heptose 7-phosphate <=> ADP + D-glycero-beta-D-manno-Heptose 1,7-bisphosphate (R05646, EC 2.7.1.167). Catalysed by D-beta-D-heptose 7-phosphate kinase / D-beta-D-heptose 1-phosphate adenosyltransferase: rfaE1 (UABHE_005779).
(3) D-glycero-beta-D-manno-Heptose 1,7-bisphosphate => D-glycero-beta-D-manno-Heptose 1-phosphate. D-glycero-beta-D-manno-Heptose 1,7-bisphosphate + H2O <=> D-glycero-beta-D-manno-Heptose 1-phosphate + Orthophosphate (R05647, EC 3.1.3.82). Catalysed by D-glycero-D-manno-heptose 1,7-bisphosphate phosphatase: UABHE_000553, UABHE_006051.
(4) D-glycero-beta-D-manno-Heptose 1-phosphate => ADP-D-glycero-beta-D-manno-heptose. ATP + D-glycero-beta-D-manno-Heptose 1-phosphate <=> Diphosphate + ADP-D-glycero-beta-D-manno-heptose (R05644, EC 2.7.7.70). Catalysed by D-beta-D-heptose 7-phosphate kinase / D-beta-D-heptose 1-phosphate adenosyltransferase: rfaE1.
(5) ADP-D-glycero-beta-D-manno-heptose <=> ADP-L-glycero-beta-D-manno-heptose (R05176, EC 5.1.3.20). Catalysed by ADP-L-glycero-D-manno-heptose 6-epimerase: rfaD (UABHE_002686).

## CMP-KDO biosynthesis, ribulose-5P => CMP-KDO (module M00063, complete in this genome)
(1) D-Ribulose 5-phosphate <=> D-Arabinose 5-phosphate. D-Arabinose 5-phosphate <=> D-Ribulose 5-phosphate (R01530, EC 5.3.1.13). Catalysed by arabinose-5-phosphate isomerase: UABHE_000013.
(2) D-Arabinose 5-phosphate => 3-Deoxy-D-manno-octulosonate 8-phosphate. 3-Deoxy-D-manno-octulosonate 8-phosphate + Orthophosphate <=> Phosphoenolpyruvate + D-Arabinose 5-phosphate + H2O (R03254, EC 2.5.1.55). Catalysed by 2-dehydro-3-deoxyphosphooctonate aldolase (KDO 8-P synthase): kdsA (UABHE_000614).
(3) 3-Deoxy-D-manno-octulosonate 8-phosphate => 3-Deoxy-D-manno-octulosonate. 3-Deoxy-D-manno-octulosonate 8-phosphate + H2O <=> 3-Deoxy-D-manno-octulosonate + Orthophosphate (R03350, EC 3.1.3.45). Catalysed by 3-deoxy-D-manno-octulosonate 8-phosphate phosphatase (KDO 8-P phosphatase): UABHE_006563.
(4) 3-Deoxy-D-manno-octulosonate => CMP-3-deoxy-D-manno-octulosonate. CTP + 3-Deoxy-D-manno-octulosonate <=> Diphosphate + CMP-3-deoxy-D-manno-octulosonate (R03351, EC 2.7.7.38). Catalysed by 3-deoxy-manno-octulosonate cytidylyltransferase (CMP-KDO synthetase): kdsB (UABHE_006725).

## dTDP-L-Rha biosynthesis, Glc-1P => dTDP-L-Rha (module M00793, complete in this genome)
(1) D-Glucose 1-phosphate => dTDP-glucose. dTTP + D-Glucose 1-phosphate <=> Diphosphate + dTDP-glucose (R02328, EC 2.7.7.24). Catalysed by glucose-1-phosphate thymidylyltransferase: rfbA (UABHE_005514).
(2) dTDP-glucose => dTDP-4-oxo-6-deoxy-D-glucose. dTDP-glucose <=> dTDP-4-oxo-6-deoxy-D-glucose + H2O (R06513, EC 4.2.1.46). Catalysed by dTDP-glucose 4,6-dehydratase: UABHE_005341, rfbB (UABHE_005513).
(3) dTDP-4-oxo-6-deoxy-D-glucose <=> dTDP-4-dehydro-beta-L-rhamnose (R06514, EC 5.1.3.13). Catalysed by dTDP-4-dehydrorhamnose 3,5-epimerase: UABHE_002533, rfbC (UABHE_003468).
(4) dTDP-4-dehydro-beta-L-rhamnose => dTDP-L-rhamnose. dTDP-L-rhamnose + NADP+ <=> dTDP-4-dehydro-beta-L-rhamnose + NADPH + H+ (R02777, EC 1.1.1.133). Catalysed by dTDP-4-dehydrorhamnose reductase: rfbD (UABHE_002371).

## GDP-DDmanHep biosynthesis, sedoheptulose-7P => GDP-DDmanHep (module M01028, partly present)
(1) Sedoheptulose 7-phosphate <=> D-glycero-alpha-D-manno-Heptose 7-phosphate (R09769, EC 5.3.1.28). Catalysed by D-sedoheptulose 7-phosphate isomerase: UABHE_002562.
(2) D-glycero-alpha-D-manno-Heptose 7-phosphate => D-glycero-alpha-D-manno-Heptose 1,7-bisphosphate. Reaction R09770. No gene is listed for this step.
(3) D-glycero-alpha-D-manno-Heptose 1,7-bisphosphate => D-glycero-alpha-D-manno-Heptose 1-phosphate. D-glycero-alpha-D-manno-Heptose 1,7-bisphosphate + H2O <=> D-glycero-alpha-D-manno-Heptose 1-phosphate + Orthophosphate (R09771, EC 3.1.3.83). Catalysed by D-glycero-D-manno-heptose 1,7-bisphosphate phosphatase: UABHE_000553, UABHE_006051.
(4) D-glycero-alpha-D-manno-Heptose 1-phosphate => GDP-D-glycero-alpha-D-manno-heptose. Reaction R09772. No gene is listed for this step.

## Further reactions
- UDP-glucose => UDP-glucuronate. UDP-glucose + H2O + 2 NAD+ <=> UDP-glucuronate + 2 NADH + 2 H+ (R00286, EC 1.1.1.22). Catalysed by UDPglucose 6-dehydrogenase: UABHE_006256.
- UDP-N-acetyl-alpha-D-glucosamine => UDP-N-acetyl-2-amino-2-deoxy-D-glucuronate. UDP-N-acetyl-alpha-D-glucosamine + 2 NAD+ + H2O <=> UDP-N-acetyl-2-amino-2-deoxy-D-glucuronate + 2 NADH + 2 H+ (R00421, EC 1.1.1.136). Catalysed by UDP-N-acetyl-D-glucosamine dehydrogenase: UABHE_003175.
- UDP-2-acetamido-2-deoxy-alpha-D-ribo-hex-3-uluronate => UDP-2-acetamido-3-amino-2,3-dideoxy-alpha-D-glucuronate. UDP-2-acetamido-2-deoxy-alpha-D-ribo-hex-3-uluronate + L-Glutamate <=> UDP-2-acetamido-3-amino-2,3-dideoxy-alpha-D-glucuronate + 2-Oxoglutarate (R10141, EC 2.6.1.98). Catalysed by UDP-2-acetamido-2-deoxy-ribo-hexuluronate aminotransferase: UABHE_006224.
- UDP-N-acetyl-alpha-D-glucosamine <=> UDP-N-acetyl-D-mannosamine (R00420, EC 5.1.3.14). Catalysed by UDP-N-acetylglucosamine 2-epimerase (non-hydrolysing): wecB (UABHE_002859).
- D-Mannose 1-phosphate <=> GDP-mannose. GTP + D-Mannose 1-phosphate <=> Diphosphate + GDP-mannose (R00885, EC 2.7.7.13). Catalysed by mannose-1-phosphate guanylyltransferase: UABHE_004780.

## Modules complete in this genome
- CMP-KDO biosynthesis, ribulose-5P => CMP-KDO (M00063)
- ADP-LDmanHep biosynthesis, sedoheptulose-7P => ADP-LDmanHep (M00064)
- dTDP-L-Rha biosynthesis, Glc-1P => dTDP-L-Rha (M00793)
